Cysteine and methionine metabolism - Hymenobacter latericius
KEGG pathway hyq00270
Organism: Hymenobacter latericius (Prokaryotes > Bacteria > Bacteroidota > Hymenobacter)
Genes are placed on KEGG's reference pathway by orthology. The organism may not use every step.
Only part of this genome's gene assignments is listed here.
Class: Metabolism > Amino acid metabolism

Cysteine and methionine are sulfur-containing amino acids. Cysteine is synthesized from serine through different pathways in different organism groups. In bacteria and plants, cysteine is converted from serine (via acetylserine) by transfer of hydrogen sulfide. In animals, methionine-derived homocysteine is used as sulfur source and its condensation product with serine (cystathionine) is converted to cysteine. Cysteine is metabolized to pyruvate in multiple routes. Methionine is an essential amino acid, which animals cannot synthesize. In bacteria and plants, methionine is synthesized from aspartate. S-Adenosylmethionine (SAM), synthesized from methionine and ATP, is a methyl group donor in many important transfer reactions including DNA methylation for regulation of gene expression. SAM may also be used to regenerate methionine in the methionine salvage pathway.

## Methionine degradation (module M00035, partly present)
(1) L-Methionine => S-Adenosyl-L-methionine. Orthophosphate + Diphosphate + S-Adenosyl-L-methionine <=> ATP + L-Methionine + H2O (R00177, EC 2.5.1.6). Catalysed by S-adenosylmethionine synthetase: metK (OIS50_17410).
(2) S-Adenosyl-L-methionine => S-Adenosyl-L-homocysteine. Reaction R04858.
(3) S-Adenosyl-L-homocysteine => L-Homocysteine. S-Adenosyl-L-homocysteine + H2O <=> Adenosine + L-Homocysteine (R00192, EC 3.13.2.1). Catalysed by adenosylhomocysteinase: ahcY (OIS50_17625).
(4) L-Serine + L-Homocysteine => L-Cystathionine. Reaction R01290.

## Further reactions
- L-Homoserine <=> O-Succinyl-L-homoserine. Succinyl-CoA + L-Homoserine <=> CoA + O-Succinyl-L-homoserine (R01777, EC 2.3.1.46). Catalysed by homoserine O-acetyltransferase/O-succinyltransferase: metX (OIS50_11945).
- L-Cystathionine <=> L-Cysteine. L-Cystathionine + H2O <=> L-Cysteine + Ammonia + 2-Oxobutanoate (R01001, EC 4.4.1.1). Catalysed by cystathionine gamma-lyase: OIS50_18815.
- O-Acetyl-L-serine + Hydrogen sulfide => L-Cysteine. O-Acetyl-L-serine + Hydrogen sulfide <=> L-Cysteine + Acetate (R00897, EC 2.5.1.47). Catalysed by cysteine synthase: cysK (OIS50_10360).
- L-Homoserine => O-Acetyl-L-homoserine. Acetyl-CoA + L-Homoserine <=> CoA + O-Acetyl-L-homoserine (R01776, EC 2.3.1.31). Catalysed by homoserine O-acetyltransferase/O-succinyltransferase: metX.
- L-Cysteine <=> Pyruvate. L-Cysteine + H2O <=> Hydrogen sulfide + Pyruvate + Ammonia (R00782, EC 4.4.1.1). Catalysed by cystathionine gamma-lyase: OIS50_18815.
- 3-Sulfino-L-alanine => 3-Sulfinylpyruvate. 3-Sulfino-L-alanine + 2-Oxoglutarate <=> 3-Sulfinylpyruvate + L-Glutamate (R02619, EC 2.6.1.1). Catalysed by aspartate aminotransferase: OIS50_09325.
- L-Cysteine <=> Mercaptopyruvate. L-Cysteine + 2-Oxoglutarate <=> Mercaptopyruvate + Glutamate (R00896, EC 2.6.1.1). Catalysed by aspartate aminotransferase: OIS50_09325.
- L-Cysteate <=> 3-Sulfopyruvate. L-Cysteate + 2-Oxoglutarate <=> 3-Sulfopyruvate + L-Glutamate (R02433, EC 2.6.1.1). Catalysed by aspartate aminotransferase: OIS50_09325.
- L-Cystine => Thiocysteine. L-Cystine + H2O <=> Pyruvate + Ammonia + Thiocysteine (R02408, EC 4.4.1.1). Catalysed by cystathionine gamma-lyase: OIS50_18815.
- O-Phospho-L-serine => L-Cysteine. O-Phospho-L-serine + Hydrogen sulfide <=> L-Cysteine + Orthophosphate (R07274, EC 2.5.1.47). Catalysed by cysteine synthase: cysK.
- (2R)-3-Sulfolactate <=> 3-Sulfopyruvate. (2R)-3-Sulfolactate + NAD+ <=> 3-Sulfopyruvate + NADH + H+ (R07136, EC 1.1.1.37). Catalysed by malate dehydrogenase: mdh (OIS50_10040).

## Modules complete in this genome
- Cysteine biosynthesis, serine => cysteine (M00021)
